EMBL GEMs Corynebacterium massiliense DSM 45435: Galactose metabolism
Organism: Corynebacterium massiliense DSM 45435
3 reactions and 2 genes.
The model file names no subsystems; reactions are grouped by the subsystem or pathway that their identifiers have in BiGG, VMH, KEGG or MetaCyc, so a group may be only a fragment of its pathway.

reaction | equation | compartment | EC | gene rule | PMID
GALT: Galactose 1 phosphate uridylyltransferase | Alpha-D-Galactose 1-phosphate + H+ + UTP ⇌ Diphosphate + UDPgalactose | cytosol | 2.7.7.64 | WP_033399487.1 | -
GLCAASE3: Beta-glucuronidase (tryptophanyl) | H2O + Tryptophanyl-beta-D-glucuronide → D-Glucuronate + H+ + L-Tryptophan | cytosol | - | WP_022863751.1 | -
GLCURT: Glucuronosyltransferase (tryptophanyl) | L-Tryptophan + UDP-D-glucuronate ⇌ UDP + Tryptophanyl-beta-D-glucuronide | cytosol | - | - | -